Photobacterium_phosphoreum_S20_bc16_testmultiplegenomes (TheMEMOLab/SalmonMicrobialGenomeAtlas_SMGA): Fatty acid elongation
Organism: Photobacterium phosphoreum
14 reactions and 6 genes.
The model file names no subsystems; reactions are grouped by the subsystem or pathway that their identifiers have in BiGG, VMH, KEGG or MetaCyc, so a group may be only a fragment of its pathway.

reaction | equation | compartment | EC | gene rule | PMID
R_rxn00874: butanoyl CoA acetyl CoA C butanoyltransferase | Acetyl-CoA + Butanoyl-CoA ⇌ CoA + 3-Oxohexanoyl-CoA | cytosol | 2.3.1.16, 2.3.1.9 | (Photobacterium_phosphoreum_S20_bc16__testmultiplegenomes.RAST.CDS.3640 or Photobacterium_phosphoreum_S20_bc16__testmultiplegenomes.RAST.CDS.980 or Photobacterium_phosphoreum_S20_bc16__testmultiplegenomes.RAST.CDS.1810) or Photobacterium_phosphoreum_S20_bc16__testmultiplegenomes.RAST.CDS.3640 | -
R_rxn03249: S hydroxyhexanoyl CoA NAD plus oxidoreductase | NAD+ + (S)-3-Hydroxyhexanoyl-CoA ⇌ H+ + NADH + 3-Oxohexanoyl-CoA | cytosol | 1.1.1.211, 1.1.1.35 | Photobacterium_phosphoreum_S20_bc16__testmultiplegenomes.RAST.CDS.1811 or Photobacterium_phosphoreum_S20_bc16__testmultiplegenomes.RAST.CDS.979 | -
R_rxn00943: Palmitoyl CoA hydrolase | H2O + Palmitoyl-CoA (n-C16:0CoA) → H+ + CoA + Hexadecanoate (n-C16:0) | cytosol | 3.1.2.2, 3.1.2.22 | Photobacterium_phosphoreum_S20_bc16__testmultiplegenomes.RAST.CDS.965 | -
R_rxn02680: Octanoyl CoA acetyl CoA C acyltransferase | Acetyl-CoA + Octanoyl-CoA (n-C8:0CoA) ⇌ CoA + 3-Oxodecanoyl-CoA | cytosol | 2.3.1.16 | (Photobacterium_phosphoreum_S20_bc16__testmultiplegenomes.RAST.CDS.980 or Photobacterium_phosphoreum_S20_bc16__testmultiplegenomes.RAST.CDS.3640 or Photobacterium_phosphoreum_S20_bc16__testmultiplegenomes.RAST.CDS.1810) or (Photobacterium_phosphoreum_S20_bc16__testmultiplegenomes.RAST.CDS.980 or Photobacterium_phosphoreum_S20_bc16__testmultiplegenomes.RAST.CDS.3640 or Photobacterium_phosphoreum_S20_bc16__testmultiplegenomes.RAST.CDS.1810) | -
R_rxn02804: myristoyl CoA acetylCoA C myristoyltransferase | Acetyl-CoA + Tetradecanoyl-CoA (n-C14:0CoA) ⇌ CoA + 3-Oxohexadecanoyl-CoA | cytosol | 2.3.1.155, 2.3.1.16 | Photobacterium_phosphoreum_S20_bc16__testmultiplegenomes.RAST.CDS.1810 or Photobacterium_phosphoreum_S20_bc16__testmultiplegenomes.RAST.CDS.980 or Photobacterium_phosphoreum_S20_bc16__testmultiplegenomes.RAST.CDS.3640 | -
R_rxn02911: S 3 Hydroxydodecanoyl CoA hydro lyase | (S)-3-Hydroxydodecanoyl-CoA ⇌ H2O + Trans-Dodec-2-enoyl-CoA | cytosol | 4.2.1.17, 4.2.1.74 | Photobacterium_phosphoreum_S20_bc16__testmultiplegenomes.RAST.CDS.979 or Photobacterium_phosphoreum_S20_bc16__testmultiplegenomes.RAST.CDS.1811 | -
R_rxn03240: S 3 Hydroxyhexadecanoyl CoA hydro lyase | (S)-3-Hydroxyhexadecanoyl-CoA ⇌ H2O + Trans-Hexadec-2-enoyl-CoA | cytosol | 4.2.1.17, 4.2.1.74 | Photobacterium_phosphoreum_S20_bc16__testmultiplegenomes.RAST.CDS.1811 or Photobacterium_phosphoreum_S20_bc16__testmultiplegenomes.RAST.CDS.979 | -
R_rxn03241: S 3 Hydroxytetradecanoyl CoA hydro lyase | (S)-3-Hydroxytetradecanoyl-CoA ⇌ H2O + Trans-Tetradec-2-enoyl-CoA | cytosol | 4.2.1.17, 4.2.1.74 | Photobacterium_phosphoreum_S20_bc16__testmultiplegenomes.RAST.CDS.1811 or Photobacterium_phosphoreum_S20_bc16__testmultiplegenomes.RAST.CDS.979 | -
R_rxn03243: Decanoyl CoA acetyl CoA C acyltransferase | Acetyl-CoA + Decanoyl-CoA (n-C10:0CoA) ⇌ CoA + 3-Oxododecanoyl-CoA | cytosol | 2.3.1.16 | (Photobacterium_phosphoreum_S20_bc16__testmultiplegenomes.RAST.CDS.980 or Photobacterium_phosphoreum_S20_bc16__testmultiplegenomes.RAST.CDS.3640 or Photobacterium_phosphoreum_S20_bc16__testmultiplegenomes.RAST.CDS.1810) or (Photobacterium_phosphoreum_S20_bc16__testmultiplegenomes.RAST.CDS.1810 or Photobacterium_phosphoreum_S20_bc16__testmultiplegenomes.RAST.CDS.980 or Photobacterium_phosphoreum_S20_bc16__testmultiplegenomes.RAST.CDS.3640) | -
R_rxn03245: S Hydroxydecanoyl CoA hydro lyase | (S)-3-Hydroxydecanoyl-CoA ⇌ H2O + Trans-Dec-2-enoyl-CoA | cytosol | 4.2.1.17, 4.2.1.74 | Photobacterium_phosphoreum_S20_bc16__testmultiplegenomes.RAST.CDS.979 or Photobacterium_phosphoreum_S20_bc16__testmultiplegenomes.RAST.CDS.1811 | -
R_rxn03247: S Hydroxyoctanoyl CoA hydro lyase | (S)-3-Hydroxyoctanoyl-CoA ⇌ H2O + Trans-Oct-2-enoyl-CoA | cytosol | 4.2.1.17, 4.2.1.74 | Photobacterium_phosphoreum_S20_bc16__testmultiplegenomes.RAST.CDS.1811 or Photobacterium_phosphoreum_S20_bc16__testmultiplegenomes.RAST.CDS.979 | -
R_rxn03248: Hexanoyl CoA acetyl CoA C acyltransferase | Acetyl-CoA + Hexanoyl-CoA (n-C6:0CoA) ⇌ CoA + 3-Oxooctanoyl-CoA | cytosol | 2.3.1.16 | Photobacterium_phosphoreum_S20_bc16__testmultiplegenomes.RAST.CDS.980 or Photobacterium_phosphoreum_S20_bc16__testmultiplegenomes.RAST.CDS.1810 or Photobacterium_phosphoreum_S20_bc16__testmultiplegenomes.RAST.CDS.3640 | -
R_rxn03250: S Hydroxyhexanoyl CoA hydro lyase | (S)-3-Hydroxyhexanoyl-CoA ⇌ H2O + Trans-Hex-2-enoyl-CoA | cytosol | 4.2.1.-, 4.2.1.17, 4.2.1.74 | Photobacterium_phosphoreum_S20_bc16__testmultiplegenomes.RAST.CDS.979 or Photobacterium_phosphoreum_S20_bc16__testmultiplegenomes.RAST.CDS.1811 | -
R_rxn06510: Lauroyl CoA acetyl CoA C acyltransferase | Acetyl-CoA + Dodecanoyl-CoA (n-C12:0CoA) ⇌ CoA + 3-Oxotetradecanoyl-CoA | cytosol | 2.3.1.16 | (Photobacterium_phosphoreum_S20_bc16__testmultiplegenomes.RAST.CDS.980 or Photobacterium_phosphoreum_S20_bc16__testmultiplegenomes.RAST.CDS.1810 or Photobacterium_phosphoreum_S20_bc16__testmultiplegenomes.RAST.CDS.3640) or (Photobacterium_phosphoreum_S20_bc16__testmultiplegenomes.RAST.CDS.1810 or Photobacterium_phosphoreum_S20_bc16__testmultiplegenomes.RAST.CDS.980 or Photobacterium_phosphoreum_S20_bc16__testmultiplegenomes.RAST.CDS.3640) | -

Genes: Photobacterium_phosphoreum_S20_bc16__testmultiplegenomes.RAST.CDS.3640, Photobacterium_phosphoreum_S20_bc16__testmultiplegenomes.RAST.CDS.980, Photobacterium_phosphoreum_S20_bc16__testmultiplegenomes.RAST.CDS.1810, Photobacterium_phosphoreum_S20_bc16__testmultiplegenomes.RAST.CDS.965, Photobacterium_phosphoreum_S20_bc16__testmultiplegenomes.RAST.CDS.979, Photobacterium_phosphoreum_S20_bc16__testmultiplegenomes.RAST.CDS.1811